Glutathione metabolism in Flavobacterium bizetiae

Class: Sulfur metabolism. Proteins placed by automatic annotation (unreviewed entries).

Member: gamma-glutamyltransferase (EC 2.3.2.2); glutathione gamma-glutamate hydrolase (EC 3.4.19.13). Genes: ggt (FLA105534_04040, A0A6J4GTP6)
  an N-terminal (5-L-glutamyl)-[peptide] + an alpha-amino acid = 5-L-glutamyl amino acid + an N-terminal L-alpha-aminoacyl-[peptide] [RHEA:23904]
  glutathione + H2O = L-cysteinylglycine + L-glutamate [RHEA:28807]
  an S-substituted glutathione + H2O = an S-substituted L-cysteinylglycine + L-glutamate [RHEA:59468]
